EMBL GEMs Streptomyces bingchenggensis BCW 1: Sulfur metabolism
Organism: Streptomyces bingchenggensis BCW 1
7 reactions and 4 genes.
The model file names no subsystems; reactions are grouped by the subsystem or pathway that their identifiers have in BiGG, VMH, KEGG or MetaCyc, so a group may be only a fragment of its pathway.

1. FMNH2 dependent monooxygenase (FDMOtau)
   Reduced FMN + O2 + Taurine => Aminoacetaldehyde + FMN + H+ + H2O + Sulfite  (cytosol)
   Genes: WP_014173614.1

2. Aminoacetaldehyde oxidation (ALDD31)
   Aminoacetaldehyde + H2O + NAD+ => Glycine + 2 H+ + NADH  (cytosol)
   Genes: WP_014174910.1

3. Sulfite reductase (ferredoxin dependent) (SULR3)
   8 H+ + Sulfite + 3 Ferredoxin (reduced form 4:2) => 3 H2O + Hydrogen sulfide + 3 Ferredoxin (oxidized form 4:2)  (cytosol)

4. Thiosulfate Reductase (TSULR3e), EC 2.8.1.3
   2 Reduced glutathione + Thiosulfate <=> Oxidized glutathione + Hydrogen sulfide + Sulfite  (cytosol)

5. MSHAMID
   H2O + Bimane conjugated mycothiol (mtb) => 1D-myo-inositol 2-deoxy-D-glucopyranoside + Acetyl-cystine-bimane  (cytosol)
   Genes: WP_014176860.1

6. Mycothiol synthase (MSHS)
   Acetyl-CoA + Cys-1D-myo-inositol 2-deoxy-D-glucopyranoside => CoA + Mycothiol (reduced)  (cytosol)
   Genes: WP_043487115.1

7. Metanesulfonate reductase  NADPH2 (MSULR), EC 1.8.2.2
   3 H2O + 3 NADP+ + Methanethiol <=> 4 H+ + Methanesulfonate + 3 NADPH  (cytosol)